Glycine cleavage in Promethearchaeota archaeon bin132

Genome GCA_020343655.1 (Asgardarchaeota); 5 of 5 orthologous groups present.

- GcvP1, Glycine cleavage system protein P (pyridoxal-binding), N-terminal domain (COG0403; EC 1.4.4.2): JSV23_07755 (UCD00773.1, 446 aa)
- GcvP2, Glycine cleavage system protein P (pyridoxal-binding), C-terminal domain (COG1003; EC 1.4.4.2): JSV23_07750 (UCD00772.1, 478 aa)
- GcvT, Glycine cleavage system protein T (aminomethyltransferase) (COG0404; EC 2.1.2.10): JSV23_07765 (UCD00775.1, 365 aa)
- GcvH, Glycine cleavage system protein H (lipoate-binding) (COG0509): JSV23_06660 (UCD00568.1, 189 aa), JSV23_07760 (UCD00774.1, 131 aa)
- Lpd, Dihydrolipoyl dehydrogenase (COG1249; EC 1.8.1.4): JSV23_00825 (UCD01600.1, 508 aa), JSV23_01175 (UCD01666.1, 493 aa), JSV23_03605 (UCD02113.1, 672 aa), JSV23_03930 (UCD02174.1, 515 aa), JSV23_07655 (UCD00755.1, 519 aa)
